L-homocysteine biosynthesis in Aporhodopirellula sallentina SM41

Class: Amino-acid biosynthesis. Proteins placed by automatic annotation (unreviewed entries).

Sub-pathway: L-homocysteine from S-adenosyl-L-homocysteine
Step 1 of 1: adenosylhomocysteinase (EC 3.13.2.1). Genes: ahcY (RSSM_00748, M5U945)
  S-adenosyl-L-homocysteine + H2O = L-homocysteine + adenosine [RHEA:21708]
